A KEGG organism pathway
Organism: Flavobacterium nakdongense (Prokaryotes > Bacteria > Bacteroidota > Flavobacterium)
The steps and any description are KEGG's general ones. This genome's genes are matched to them by orthology.
Only part of this genome's gene assignments is listed here.

Reactions
  L-Histidine => Urocanate. L-Histidine <=> Urocanate + Ammonia (R01168, EC 4.3.1.3). Catalysed by histidine ammonia-lyase: hutH (RF683_06840).
  4-Imidazolone-5-propanoate => N-Formimino-L-glutamate. 4-Imidazolone-5-propanoate + H2O <=> N-Formimino-L-glutamate (R02288, EC 3.5.2.7). Catalysed by imidazolonepropionase: hutI (RF683_06785).

This pathway is Histidine metabolism - Flavobacterium nakdongense.
KEGG pathway fnd00340
Class: Metabolism > Amino acid metabolism

Modules complete in this genome
  Histidine degradation, histidine => N-formiminoglutamate => glutamate (M00045)
